Organism: Synechocystis sp. PCC 6803

Inferred computationally, by protein orthology, from the curated rice pathway; names of forms and residue numbers follow that pathway's proteins.

Steps (the source gives no order):

1. D-ribulose-1,5-bisphosphate+O2 -> 2-phosphoglycolate+3-phosphoglycerate
Inputs: D-ribulose-1,5-bisphosphate + O2
Outputs: 2-phosphoglycolate + 3PG
Location: chloroplast
Enzyme or catalyst: RuBisCO, ribulose-bisphosphate carboxylase activity (EC 4.1.1.39)
Where:
  D-ribulose-1,5-bisphosphate = D-ribose 1,5-bisphosphate
  2-phosphoglycolate = 2-phosphoglycolic acid
  3PG = 3-phosphonato-D-glycerate(3-)
  RuBisCO = complex of cbbS, cbbL

2. glycine+5,10-CH2-THF -> serine+THF
Inputs: Gly + 5,10-methylene-THF
Outputs: L-Ser + THF
Location: mitochondrial matrix
Where:
  Gly = glycine
  5,10-methylene-THF = (6R)-5,10-methylenetetrahydrofolate(2-)
  L-Ser = L-serine zwitterion
  THF = (6S)-5,6,7,8-tetrahydrofolate(2-)

Genes (2): cbbL, cbbS

Pathway: Photorespiration
Plant Reactome R-SPC-1119312; GO: photorespiration (GO:0009853)

Part of: Metabolism and regulation